L-isoleucine biosynthesis in Rhynchosporium secalis

Class: Amino-acid biosynthesis. Proteins placed by automatic annotation (unreviewed entries).

Sub-pathway: 2-oxobutanoate from L-threonine
Step 1 of 1: threonine ammonia-lyase (EC 4.3.1.19). Genes: RSE6_05046 (A0A1E1M6T2)
  L-threonine = 2-oxobutanoate + NH4(+) [RHEA:22108]

Sub-pathway: L-isoleucine from 2-oxobutanoate
Step 1 of 4: acetolactate synthase (EC 2.2.1.6). Genes: RSE6_01821 (A0A1E1M0D9)
  2 pyruvate + H(+) = (2S)-2-acetolactate + CO2 [RHEA:25249]
Step 2 of 4: ketol-acid reductoisomerase (NADP(+)) (EC 1.1.1.86); ketol-acid reductoisomerase [NAD(P)(+)] (EC 1.1.1.383). Genes: RSE6_05573 (A0A1E1M864)
  (2R)-2,3-dihydroxy-3-methylbutanoate + NADP(+) = (2S)-2-acetolactate + NADPH + H(+) [RHEA:22068]
  (2R,3R)-2,3-dihydroxy-3-methylpentanoate + NADP(+) = (S)-2-ethyl-2-hydroxy-3-oxobutanoate + NADPH + H(+) [RHEA:13493]
Step 3 of 4: dihydroxy-acid dehydratase (EC 4.2.1.9). Genes: RSE6_09545 (A0A1E1MI91)
  (2R)-2,3-dihydroxy-3-methylbutanoate = 3-methyl-2-oxobutanoate + H2O [RHEA:24809]
  (2R,3R)-2,3-dihydroxy-3-methylpentanoate = (S)-3-methyl-2-oxopentanoate + H2O [RHEA:27694]

Not placed at a step:
Other members. Genes: RSE6_04326 (A0A1E1M524)
